Organism: Aromatoleum tolulyticum. Proteins placed by automatic annotation (unreviewed entries).

Sub-pathway: 3-deoxy-D-manno-octulosonate from D-ribulose 5-phosphate
Step 2 of 3: 3-deoxy-8-phosphooctulonate synthase (EC 2.5.1.55). Genes: kdsA (SAMN05421829_105155, A0A1N6TYD9)
  D-arabinose 5-phosphate + phosphoenolpyruvate + H2O = 3-deoxy-alpha-D-manno-2-octulosonate-8-phosphate + phosphate [RHEA:14053]

Pathway: 3-deoxy-D-manno-octulosonate biosynthesis (carbohydrate biosynthesis) in Aromatoleum tolulyticum.
